CDP-diacylglycerol biosynthesis in Segniliparus rotundus DSM 44985

Class: Phospholipid metabolism. Proteins placed by automatic annotation (unreviewed entries).

Sub-pathway: CDP-diacylglycerol from sn-glycerol 3-phosphate
Step 3 of 3: phosphatidate cytidylyltransferase (EC 2.7.7.41). Genes: Srot_2662 (D6ZCC7)
  a 1,2-diacyl-sn-glycero-3-phosphate + CTP + H(+) = a CDP-1,2-diacyl-sn-glycerol + diphosphate [RHEA:16229]
